1,6-anhydro-N-acetylmuramate degradation in Dulcicalothrix desertica PCC 7102

Class: Amino-sugar metabolism. Proteins placed by automatic annotation (unreviewed entries).

Member: anhydro-N-acetylmuramic acid kinase (EC 2.7.1.170). Genes: anmK (DSM106972_074400, A0A3S1CYD6)
  1,6-anhydro-N-acetyl-beta-muramate + ATP + H2O = N-acetyl-D-muramate 6-phosphate + ADP + H(+) [RHEA:24952]
